arginine degradation IV (arginine decarboxylase/agmatine deiminase pathway)

Organism: Solanum tuberosum
Source: PotatoCyc_SGN Gramene table (computationally predicted pathway/genome database)

Reaction steps:
1. L-arginine + H+ => agmatine + CO2 (EC 4.1.1.19; ARGDECARBOX-RXN; location: periplasm (sensu Gram-negative Bacteria), cytosol)
   no enzyme is linked to this step in the database
2. H2O + agmatine => ammonium + N-carbamoylputrescine (EC 3.5.3.12; AGMATINE-DEIMINASE-RXN)
   no enzyme is linked to this step in the database
3. 2 H+ + N-carbamoylputrescine + H2O => putrescine + CO2 + ammonium (EC 3.5.1.53; N-CARBAMOYLPUTRESCINE-AMIDASE-RXN)
   enzyme: N-carbamolyputrescine amidohydrolase, encoded by SGNU273550

Genes (1): SGNU273550

Identifier: ARGDEG-III-PWY
Pathway class: L-arginine Degradation
Evidence in the reference record: computational

Summary (from the reference record of this pathway):
This arginine catabolic pathway has been discovered in Pseudomonas aeruginosa by Mercenier et al [PMID 6768836]. The pathway is essentially identical to an anabolic pathway that is used by higher plants, and many bacteria, for the biosynthesis of putrescine (see putrescine biosynthesis II [PMID 12435743]. However, there are indications that in Pseudomonas aeruginosa the pathway also operates in a catabolic form, where the putrescine formed from arginine is degraded further to provide the bacteria with carbon and nitrogen. When grown on arginine as the sole carbon and nitrogen source, the activity of arginine decarboxylase increased significantly, and the addition of agmatine and N-carbamoylputrescine increased the synthesis of agmatine deiminase and N-carbamoylputrescine amidohydrolase. In addition, adding succinate, citrate, glutamine, or ammonia to the medium led to the repression of these enzymes, indicating that the pathway is regulated by both carbon catabolite repression as well as nitrogen catabolite repression [PMID 6768836].

While there are several reports supporting the function of this pathway as a catabolic arginine degradation pathway [PMID 6423933, 11673419, 12634339], it is clear that the main catabolic arginine pathway in Pseudomonads is the succinyltransferase pathway (see L-arginine degradation II (AST pathway)). In addition, unlike the case in Escherichia coli K-12, where there are two varieties of arginine decarboxylase, a biosynthetic variety and a degradative variety, there is no indication for the presence of a homolog of the degradative form in Pseudomonas aeruginosa. Thus, there is still some debate whether this is a true arginine degradation pathway. However, it is agreed that at least the last two steps of the pathway are used for catabolic agmatine degradation [PMID 12634339].

It should be noted that while this pathway has been studied mostly in Pseudomonas aeruginosa, it was also observed in Aeromonas caviae [PMID 6303241].
